Photosynthesis > photophosphorylation > cytochrome b6/f complex > assembly > CCS cytochrome f/c6 maturation system (system II) > assembly factor (Ccs1/CcsB)
Lupinus albus, MapMan bin assignment (PLAZA 5.0)

Identifier: 1.1.2.9.2.2
Parent bin: Photosynthesis > photophosphorylation > cytochrome b6/f complex > assembly > CCS cytochrome f/c6 maturation system (system II)

Genes assigned to this bin (2):
- Lalb_Chr01g0002751
- Lalb_Chr03g0025831
